Fructose and mannose metabolism in Kamptonema formosum PCC 6407
Subsystem of EMBL GEMs Kamptonema formosum PCC 6407, a genome-scale metabolic model of Kamptonema formosum PCC 6407. It holds 3 reactions and 5 genes.
The model file names no subsystems; reactions are grouped by the subsystem or pathway that their identifiers have in BiGG, VMH, KEGG or MetaCyc, so a group may be only a fragment of its pathway.

1. D Fructose 1 phosphate D glyceraldehyde 3 phosphate lyase (FBA2), EC 4.1.2.13
   D-Fructose 1-phosphate <=> Dihydroxyacetone phosphate + D-Glyceraldehyde  (cytosol)
   Genes: WP_007354099.1

2. Mannose 1 phosphate guanylyltransferase (MAN1PT), EC 2.7.7.13
   GTP + H+ + D-Mannose 1-phosphate => GDP-D-mannose + Diphosphate  (cytosol)
   Genes: WP_007357709.1 or WP_007358036.1

3. D sorbitol dehydrogenase  D fructose producing (SBTD_D2), EC 1.1.1.15
   Nicotinamide adenine dinucleotide + D-Sorbitol => D-Fructose + H+ + Nicotinamide adenine dinucleotide - reduced  (cytosol)
   Genes: WP_007354773.1 or WP_007357406.1